L-arginine biosynthesis in Garicola koreensis

Class: Amino-acid biosynthesis. Proteins placed by automatic annotation (unreviewed entries).

Sub-pathway: N(2)-acetyl-L-ornithine from L-glutamate
Step 1 of 4: amino-acid N-acetyltransferase (EC 2.3.1.1); glutamate N-acetyltransferase (EC 2.3.1.35). Genes: argJ (FHX47_000321, A0A7W5Y004)
  L-glutamate + acetyl-CoA = N-acetyl-L-glutamate + CoA + H(+) [RHEA:24292]
  N(2)-acetyl-L-ornithine + L-glutamate = N-acetyl-L-glutamate + L-ornithine [RHEA:15349]
Step 2 of 4: acetylglutamate kinase (EC 2.7.2.8). Genes: argB (FHX47_000322, A0A7W5TTU5)
  N-acetyl-L-glutamate + ATP = N-acetyl-L-glutamyl 5-phosphate + ADP [RHEA:14629]
Step 3 of 4: N-acetyl-gamma-glutamyl-phosphate reductase (EC 1.2.1.38). Genes: argC (FHX47_000320, A0A7W5XNI4)
  N-acetyl-L-glutamate 5-semialdehyde + phosphate + NADP(+) = N-acetyl-L-glutamyl 5-phosphate + NADPH + H(+) [RHEA:21588]

Sub-pathway: carbamoyl phosphate from bicarbonate
Step 1 of 1: carbamoyl-phosphate synthase (glutamine-hydrolyzing) (EC 6.3.5.5). Genes: carA (FHX47_000719, A0A7W5U0R5)
  hydrogencarbonate + L-glutamine + 2 ATP + H2O = carbamoyl phosphate + L-glutamate + 2 ADP + phosphate + 2 H(+) [RHEA:18633]
  L-glutamine + H2O = L-glutamate + NH4(+) [RHEA:15889]
Step 1 of 1: carbamoyl-phosphate synthase (glutamine-hydrolyzing) (EC 6.3.5.5); carbamoyl-phosphate synthase (ammonia) (EC 6.3.4.16). Genes: carB (FHX47_000718, A0A7W5TP81)
  hydrogencarbonate + L-glutamine + 2 ATP + H2O = carbamoyl phosphate + L-glutamate + 2 ADP + phosphate + 2 H(+) [RHEA:18633]
  hydrogencarbonate + NH4(+) + 2 ATP = carbamoyl phosphate + 2 ADP + phosphate + 2 H(+) [RHEA:18029]

Sub-pathway: L-arginine from L-ornithine and carbamoyl phosphate
Step 2 of 3: argininosuccinate synthase (EC 6.3.4.5). Genes: argG (FHX47_000328, A0A7W5TNM0)
  L-citrulline + L-aspartate + ATP = 2-(N(omega)-L-arginino)succinate + AMP + diphosphate + H(+) [RHEA:10932]
Step 3 of 3: argininosuccinate lyase (EC 4.3.2.1). Genes: argH (FHX47_000329, A0A7W5U013)
  2-(N(omega)-L-arginino)succinate = fumarate + L-arginine [RHEA:24020]

Not placed at a step:
Other members. Genes: argR (FHX47_000325, A0A7W5TQH7)
